Ppolonicum (Penicillium-GEMs): protein ubiquitination
Organism: Penicillium polonicum
4 reactions and 3 genes.
The model file names no subsystems; reactions are grouped by the subsystem or pathway that their identifiers have in BiGG, VMH, KEGG or MetaCyc, so a group may be only a fragment of its pathway.

1. no name ENZRXN-23567
   an S-ubiquitinyl-[an N-terminal E2 ubiquitin-conjugating enzyme]-L-cysteine + an N-terminal amino acyl-[protein] → an [N-terminal E2 ubiquitin-conjugating enzyme]-L-cysteine + an N-terminal-monoubiquitinyl-[protein] + H+  (CCO-CYTOSOL)
   Genes: PENSP4T00000007749

2. no name ENZRXN-23566
   an [N-terminal E2 ubiquitin-conjugating enzyme]-L-cysteine + an S-ubiquitinyl-[E1 ubiquitin-activating enzyme]-L-cysteine → an [E1 ubiquitin-activating enzyme]-L-cysteine + an S-ubiquitinyl-[an N-terminal E2 ubiquitin-conjugating enzyme]-L-cysteine  (CCO-CYTOSOL)
   Genes: PENSP4T00000007749

3. no name ENZRXN66-4492
   ATP + an [E1 ubiquitin-activating enzyme]-L-cysteine + a [ubiquitin] C-terminal glycine → AMP + diphosphate + an S-ubiquitinyl-[E1 ubiquitin-activating enzyme]-L-cysteine  (CCO-CYTOSOL)
   Genes: PENSP4T00000006493

4. no name ENZRXN-19398
   an S-ubiquitinyl-[E1 ubiquitin-activating enzyme]-L-cysteine + an [E2 ubiquitin-conjugating enzyme]-L-cysteine → an [E1 ubiquitin-activating enzyme]-L-cysteine + an S-ubiquitinyl-[E2 ubiquitin-conjugating enzyme]-L-cysteine  (CCO-CYTOSOL)
   Genes: PENSP4T00000006193